Pathway: Nucleotide excision repair - Pseudomonas inefficax
KEGG pathway pix03420
Organism: Pseudomonas inefficax (Prokaryotes > Bacteria > other Gammaproteobacteria > Pseudomonas)
Projected from a reference pathway through KEGG orthologs, so not all of it need apply to this organism.
Only part of this genome's gene assignments is listed here.
Class: Genetic Information Processing > Replication and repair

Genes:
ligA (RIN61_03375): DNA ligase (NAD+) [K01972; EC 6.5.1.2]
ligB (RIN61_09585): DNA ligase (NAD+) [K01972; EC 6.5.1.2]
polA (RIN61_12195): DNA polymerase I [K02335; EC 2.7.7.7]
uvrD (RIN61_11630): ATP-dependent DNA helicase UvrD/PcrA/SRS2 [K03657; EC 5.6.2.4]
uvrB (RIN61_19175): excinuclease ABC subunit B [K03702]
uvrC (RIN61_02595): excinuclease ABC subunit C [K03703]
mfd (RIN61_19905): transcription-repair coupling factor (superfamily II helicase) [K03723; EC 5.6.2.4]
RIN61_24225: ATP-dependent DNA helicase [K10844; EC 5.6.2.3]
